L-alanine degradation via dehydrogenase pathway in Haloactinospora alba

Class: Amino-acid degradation. Proteins placed by automatic annotation (unreviewed entries).

Sub-pathway: NH(3) and pyruvate from L-alanine
Step 1 of 1: alanine dehydrogenase (EC 1.4.1.1). Genes: FHX37_2053 (A0A543NJT4)
  L-alanine + NAD(+) + H2O = pyruvate + NH4(+) + NADH + H(+) [RHEA:18405]
